EMBL GEMs Lactobacillus sharpeae JCM 1186 DSM 20505: Exchange and demand reactions
Organism: Lactobacillus sharpeae JCM 1186 DSM 20505
131 reactions.

Boundary reactions, extracellular space, both ways: (S)-Propane-1,2-diol; D-Glucose; H2O; 2',3'-Cyclic AMP; 2',3'-Cyclic CMP; 2',3'-Cyclic GMP; 2',3'-Cyclic UMP; Meso-2,6-Diaminoheptanedioate; 2-Dehydro-D-gluconate; H+; 2 Hydroxymethyl phenol; 2-Phosphoglycolate; L-Leucine; L-Alanine; Chloride; L-alanine-D-glutamate-meso-2,6-diaminoheptanedioate-D-alanine; Dextrin; L-Arabinose; L Arabinitol; 4-Aminobutanoate; Acetaldehyde; Choline; Phosphate; Riboflavin; Ammonium; Adenine; D-Alanyl-D-alanine; D-Alanine; L-Glutamine; Glycine; L-Serine; L-Threonine; L-Arginine; Cys-Gly; Maltotriose; N-Acetyl-D-glucosamine(anhydrous)N-Acetylmuramic acid; D Arabinose; Fe3+; Arbutin; L-Lysine; Ornithine; Potassium; L-Proline; Beta-Alanine; Cellobiose; Methanol; Alpha Methyl D glucoside; Beta Methylglucoside; Butyrate (n-C4:0); Benzoate; Calcium; Chorismate; L-Citrulline; Magnesium; Mn2+; Co2+; Zinc; Succinate; CO2; Coenzyme A; Cytosine; Cu2+; O2; L-Cystathionine; L-Glutamate; Cytidine; Deoxyinosine; Deoxyribose; D-Serine; Fe2+; Enterochelin; Fe-enterobactin; Folate; D-Fructose; Fumarate; Reduced glutathione; D Gluconate; D-Glyceraldehyde; Glycine betaine; Glycerol; Guanosine; Oxidized glutathione; Hydrogen peroxide; Guanine; Hydrogen sulfide; L-Histidine; 4-Hydroxyphenylacetate; Hydroquinone; Hypoxanthine; L-Isoleucine; Myo-Inositol; Lactose; Maltoheptaose; Two linked disacharide pentapeptide murein units (uncrosslinked, middle of chain); Two disacharide linked murein units, pentapeptide crosslinked tetrapeptide (A2pm->D-ala) (middle of chain); Two disacharide linked murein units, pentapeptide corsslinked tripeptide (A2pm->A2pm) (middle of chain); Three linked disacharide pentapeptide murein units (uncrosslinked, middle of chain); Three disacharide linked murein units (pentapeptide crosslinked tetrapeptide (A2pm->D-ala) tetrapeptide corsslinked tetrapeptide (A2pm->D-ala)) (middle of chain); Two disacharide linked murein units, tetrapeptide corsslinked tetrapeptide (A2pm->D-ala) (middle of chain); Three disacharide linked murein units (tetrapeptide crosslinked tetrapeptide (A2pm->D-ala) & tetrapeptide corsslinked tetrapeptide (A2pm->D-ala)) (middle of chain); Two linked disacharide pentapeptide and tetrapeptide murein units (uncrosslinked, middle of chain); Two linked disacharide tetrapeptide murein units (uncrosslinked, middle of chain); Two linked disacharide tetrapeptide and tripeptide murein units (uncrosslinked, middle of chain); Two linked disacharide pentapeptide and tripeptide murein units (uncrosslinked, middle of chain); L-Methionine; L Methionine S oxide; S-Methyl-L-methionine; Undecaprenyl-diphospho-N-acetylmuramoyl-(N-acetylglucosamine)-L-ala-D-glu-meso-2,6-diaminopimeloyl-D-ala-D-ala; Undecaprenyl diphosphate; Methanesulfonate; NMN; Uridine; Putrescine; Pyruvate; Sulfate; Urate; L-Valine; Ribitol; Spermidine; Urea; D-Ribose; Salmochelin-S4-Fe-III; Salmochelin-S4; Salicin; Sulfur; Sucrose; Uracil; Xanthine.

Boundary reactions, cytosol, leaves the system: P-Cresol; 5'-deoxyribose; 4-hydroxy-5-methyl-3(2H)-furanone.